Pathway: Pantothenate and CoA biosynthesis - Neofusicoccum parvum
KEGG pathway npa00770
Organism: Neofusicoccum parvum (Eukaryotes > Fungi > Ascomycetes > Dothideomycetes)
Genes are placed on KEGG's reference pathway by orthology. The organism may not use every step.
Class: Metabolism > Metabolism of cofactors and vitamins

[Pantothenate biosynthesis, valine/L-aspartate => pantothenate (module M00119, partly present)]
1. L-Valine <=> 3-Methyl-2-oxobutanoic acid. L-Valine + 2-Oxoglutarate <=> 3-Methyl-2-oxobutanoic acid + L-Glutamate (R01214, EC 2.6.1.42). Catalysed by branched-chain amino acid aminotransferase: UCRNP2_3238, UCRNP2_4035, UCRNP2_7923, UCRNP2_7458, UCRNP2_8996.
2. 3-Methyl-2-oxobutanoic acid => 2-Dehydropantoate. 5,10-Methylenetetrahydrofolate + 3-Methyl-2-oxobutanoic acid + H2O <=> Tetrahydrofolate + 2-Dehydropantoate (R01226, EC 2.1.2.11). Catalysed by 3-methyl-2-oxobutanoate hydroxymethyltransferase: UCRNP2_3990.
3. 2-Dehydropantoate <=> (R)-Pantoate. (R)-Pantoate + NADP+ <=> 2-Dehydropantoate + NADPH + H+ (R02472, EC 1.1.1.169). Catalysed by 2-dehydropantoate 2-reductase: UCRNP2_5403.
4. New starting compound: L-Aspartate => beta-Alanine. Reaction R00489. No gene is listed for this step.
5. (R)-Pantoate + beta-Alanine => Pantothenate. ATP + (R)-Pantoate + beta-Alanine <=> AMP + Diphosphate + Pantothenate (R02473, EC 6.3.2.1). Catalysed by pantoate--beta-alanine ligase: UCRNP2_1262.

[Coenzyme A biosynthesis, pantothenate => CoA (module M00120, partly present)]
1. Pantothenate => D-4'-Phosphopantothenate. ATP + Pantothenate <=> ADP + D-4'-Phosphopantothenate (R03018, EC 2.7.1.33). Catalysed by type II pantothenate kinase: UCRNP2_4616.
2. D-4'-Phosphopantothenate => (R)-4'-Phosphopantothenoyl-L-cysteine. ATP + D-4'-Phosphopantothenate + L-Cysteine <=> AMP + Diphosphate + (R)-4'-Phosphopantothenoyl-L-cysteine (R04230, EC 6.3.2.51). Catalysed by phosphopantothenate---cysteine ligase (ATP): UCRNP2_9487.
3. (R)-4'-Phosphopantothenoyl-L-cysteine => Pantetheine 4'-phosphate. (R)-4'-Phosphopantothenoyl-L-cysteine <=> Pantetheine 4'-phosphate + CO2 (R03269, EC 4.1.1.36). Catalysed by phosphopantothenoylcysteine decarboxylase: UCRNP2_5735.
4. Pantetheine 4'-phosphate <=> Dephospho-CoA. Reaction R03035. No gene is listed for this step.
5. Dephospho-CoA => CoA. ATP + Dephospho-CoA <=> ADP + CoA (R00130, EC 2.7.1.24). Catalysed by dephospho-CoA kinase: UCRNP2_225.

[Further reactions]
* 3-Aminopropanal => beta-Alanine. 3-Aminopropanal + NAD+ + H2O <=> beta-Alanine + NADH + H+ (R00904, EC 1.2.1.3). Catalysed by aldehyde dehydrogenase (NAD+): UCRNP2_9058, UCRNP2_8024, UCRNP2_1208, UCRNP2_7353, UCRNP2_324, UCRNP2_4374.
* CoA + Apo-[acyl-carrier protein] => Acyl-carrier protein + Adenosine 3',5'-bisphosphate. CoA + Apo-[acyl-carrier protein] <=> Adenosine 3',5'-bisphosphate + Acyl-carrier protein (R01625, EC 2.7.8.-). Catalysed by 4'-phosphopantetheinyl transferase: UCRNP2_9489.
* Pyruvate => (S)-2-Acetolactate. (S)-2-Acetolactate + CO2 <=> 2 Pyruvate (R00226, EC 2.2.1.6). Catalysed by acetolactate synthase I/II/III large subunit: UCRNP2_6048; acetolactate synthase I/III small subunit: UCRNP2_3136.
* (S)-2-Acetolactate => (R)-2,3-Dihydroxy-3-methylbutanoate. (R)-2,3-Dihydroxy-3-methylbutanoate + NADP+ <=> (S)-2-Acetolactate + NADPH + H+ (R04439, EC 1.1.1.86). Catalysed by ketol-acid reductoisomerase: UCRNP2_9177.
* (R)-2,3-Dihydroxy-3-methylbutanoate => 3-Methyl-2-oxobutanoic acid. (R)-2,3-Dihydroxy-3-methylbutanoate <=> 3-Methyl-2-oxobutanoic acid + H2O (R04441, EC 4.2.1.9). Catalysed by dihydroxy-acid dehydratase: UCRNP2_387, UCRNP2_2889, UCRNP2_6335.
* 5,6-Dihydrouracil => 3-Ureidopropionate. 5,6-Dihydrouracil + H2O <=> 3-Ureidopropionate (R02269, EC 3.5.2.2). Catalysed by dihydropyrimidinase: UCRNP2_8506, UCRNP2_10429.
* Pantetheine => Pantetheine 4'-phosphate. ATP + Pantetheine <=> ADP + Pantetheine 4'-phosphate (R02971, EC 2.7.1.33). Catalysed by type II pantothenate kinase: UCRNP2_4616.
* N-((R)-Pantothenoyl)-L-cysteine => (R)-4'-Phosphopantothenoyl-L-cysteine. ATP + N-((R)-Pantothenoyl)-L-cysteine <=> ADP + (R)-4'-Phosphopantothenoyl-L-cysteine (R04391, EC 2.7.1.33). Catalysed by type II pantothenate kinase: UCRNP2_4616.

[Modules complete in this genome]
* Valine/isoleucine biosynthesis, pyruvate => valine / 2-oxobutanoate => isoleucine (M00019)
